Organism: Claviceps purpurea 20.1. Proteins placed by automatic annotation (unreviewed entries).

Sub-pathway: (S)-tetrahydrodipicolinate from L-aspartate
Step 2 of 4: aspartate-semialdehyde dehydrogenase (EC 1.2.1.11). Genes: CPUR_05153 (M1VWH9)
  L-aspartate 4-semialdehyde + phosphate + NADP(+) = 4-phospho-L-aspartate + NADPH + H(+) [RHEA:24284]

Pathway: L-lysine biosynthesis via DAP pathway (amino-acid biosynthesis) in Claviceps purpurea 20.1.
